Menaquinone biosynthesis in Sphingobacterium haloxyli

Class: Quinol/quinone metabolism. Proteins placed by automatic annotation (unreviewed entries).

Sub-pathway: menaquinol from 1,4-dihydroxy-2-naphthoate
Step 2 of 2: demethylmenaquinone methyltransferase (EC 2.1.1.163). Genes: menG (C5745_05365, A0A2S9J752)
  a 2-demethylmenaquinol + S-adenosyl-L-methionine = a menaquinol + S-adenosyl-L-homocysteine + H(+) [RHEA:42640]

Not placed at a step:
Member: futalosine hydrolase (EC 3.2.2.26). Genes: mqnB (C5745_14940, A0A2S9J112)
  futalosine + H2O = dehypoxanthine futalosine + hypoxanthine [RHEA:25904]
Member: 5,8-dihydroxy-2-naphthoate synthase (EC 4.1.99.29). Genes: mqnD (C5745_02205, A0A2S9J7K2)
  cyclic dehypoxanthinylfutalosinate = 1,4-dihydroxy-6-naphthoate + dihydroxyacetone [RHEA:33087]
Member: chorismate dehydratase (EC 4.2.1.151). Genes: mqnA (C5745_16005, A0A2S9J0K2)
  chorismate = 3-[(1-carboxyvinyl)-oxy]benzoate + H2O [RHEA:40051]
